T cell receptor signaling pathway - Muntiacus reevesi (Reeves' muntjac)
KEGG pathway mree04660
Organism: Muntiacus reevesi (Reeves' muntjac) (Eukaryotes > Animals > Mammals > Artiodactyla)
Projected from a reference pathway through KEGG orthologs, so not all of it need apply to this organism.
Class: Organismal Systems > Immune system

[Interactions and regulation (reference wiring, genes placed by orthology)]
PTPRC activates LCK and FYN by dephosphorylation.
FYN activates LCK and ZAP70 by phosphorylation.
LCK activates ZAP70 by phosphorylation.
ZAP70 binds CD247 and DLG1.
ZAP70 activates MAPK13 group (MAPK13, MAPK14, MAPK11, MAPK12), LAT and LCP2 by phosphorylation.
CD247 binds FYN (phosphorylation).
DLG1 binds MAPK13 group.
MAPK13 group indirectly activates NFATC2/NFATC1/NFATC3.
NFATC2/NFATC1/NFATC3 induces expression of IL2, IL4, IL5, IL10, IFNG, CSF2, TNF and CDK4.
LAT binds GRAP2.
GRAP2 binds LCP2.
CD4/CD8A/CD8B binds LCK.
CD3E binds FYN (phosphorylation).
CBLB inhibits LCK and FYN by ubiquitination.
CBLB inhibits ZAP70 by ubiquitination.
NCK1 binds LCP2.
NCK1 activates PAK1 group (PAK1, PAK2, PAK3, PAK5, PAK6) by phosphorylation.
GRB2 binds LAT.
GRB2 activates SOS1/SOS2.
SOS1/SOS2 activates RASGRP1.
RASGRP1 activates HRAS/KRAS/NRAS.
HRAS/KRAS/NRAS acts indirectly on FOS/JUN.
HRAS/KRAS/NRAS activates RAF1.
RAF1 activates MAP2K1/MAP2K2 by phosphorylation.
MAP2K1/MAP2K2 activates MAPK1/MAPK3 by phosphorylation.
MAPK1/MAPK3 activates FOS/JUN by phosphorylation.
FOS/JUN induces expression of IL2, IL4, IL5, IL10, IFNG, CSF2, TNF and CDK4.
ITK/TEC binds LCP2.
ITK/TEC activates VAV3/VAV2/VAV1 and PLCG1 by phosphorylation.
VAV3/VAV2/VAV1 binds LCP2.
VAV3/VAV2/VAV1 activates CDC42/RHOA.
PLCG1 binds LCP2 and LAT.
PLCG1 is linked to PRKCQ and RASGRP1 via Diacylglycerol.
PLCG1 activates D-myo-Inositol 1,4,5-trisphosphate.
PRKCQ activates MAP3K7.
PRKCQ activates CARD11 by phosphorylation.
MAP3K7 activates IKBKB by phosphorylation.
IKBKB phosphorylates NFKBIB/NFKBIA/NFKBIE.
NFKBIB/NFKBIA/NFKBIE dissociates from NFKB1/RELA.
NFKB1/RELA induces expression of IL2, IL4, IL5, IL10, IFNG, CSF2, TNF and CDK4.
Calcium cation activates PPP3CA group (PPP3CA, PPP3CB, PPP3CC, PPP3R1, PPP3R2).
PPP3CA group activates NFATC2/NFATC1/NFATC3 by dephosphorylation.
PTPN6/PTPN11/136169108 [PTPN11] binds PDCD1 and CTLA4.
PTPN6/PTPN11/136169108 [PTPN11] inhibits ZAP70, CD247 and PIK3CD group (PIK3CD, PIK3CB, PIK3CA, PIK3R1, PIK3R3, PIK3R2) by dephosphorylation.
PDCD1 activates PPP2CA group (PPP2CA, PPP2CB, PPP2R1A, PPP2R1B, PPP2R2C, PPP2R2B, PPP2R2A, PPP2R3C, PPP2R3A, PPP2R5C, PPP2R5D, PPP2R5A, PPP2R5B, PPP2R5E).
PPP2CA group inhibits AKT1/AKT2/AKT3 by dephosphorylation.
AKT1/AKT2/AKT3 inhibits GSK3B by phosphorylation.
AKT1/AKT2/AKT3 activates MAP3K8 by phosphorylation.
MAP3K8 activates MAP3K14 by phosphorylation.
MAP3K14 activates the complex of IKBKB + IKBKG + CHUK by phosphorylation.
GSK3B inhibits NFATC2/NFATC1/NFATC3 by phosphorylation.
PIK3CD group is linked to AKT1/AKT2/AKT3 via Phosphatidylinositol-3,4,5-trisphosphate.
PIK3CD group is linked to PDPK1 (relation type not given).
PDPK1 activates AKT1/AKT2/AKT3 by phosphorylation.
BCL10 binds MAP3K7.
The complex of MALT1 + BCL10 + CARD11 activates IKBKG by ubiquitination.
MAP2K7 activates MAP3K7 and MAPK10/MAPK9/MAPK8 by phosphorylation.
MAPK10/MAPK9/MAPK8 activates FOS/JUN by phosphorylation.
ICOS activates CD40LG and PIK3CD group.
CD28 activates GRB2 and PIK3CD group.

[Genes]
PIK3CD (136168397): phosphatidylinositol-4,5-bisphosphate 3-kinase catalytic subunit alpha/beta/delta [K00922; EC 2.7.1.153]
PIK3CB (136173277): phosphatidylinositol-4,5-bisphosphate 3-kinase catalytic subunit alpha/beta/delta [K00922; EC 2.7.1.153]
PIK3CA (136173768): phosphatidylinositol-4,5-bisphosphate 3-kinase catalytic subunit alpha/beta/delta [K00922; EC 2.7.1.153]
PLCG1 (136159600): phosphatidylinositol phospholipase C, gamma-1 [K01116; EC 3.1.4.11]
CDK4 (136167276): cyclin-dependent kinase 4 [K02089; EC 2.7.11.22]
NFKB1 (136148014): nuclear factor NF-kappa-B p105 subunit [K02580]
NFKBIB (136161311): NF-kappa-B inhibitor beta [K02581]
PIK3R1 (136146704): phosphoinositide-3-kinase regulatory subunit alpha/beta/delta [K02649]
PIK3R3 (136152603): phosphoinositide-3-kinase regulatory subunit alpha/beta/delta [K02649]
PIK3R2 (136155561): phosphoinositide-3-kinase regulatory subunit alpha/beta/delta [K02649]
HRAS (136168910): (RefSeq) GTPase HRas isoform X1 [K02833]
GSK3B (136173713): glycogen synthase kinase 3 beta [K03083; EC 2.7.11.26]
SOS1 (136164449): son of sevenless [K03099]
SOS2 (136171844): son of sevenless [K03099]
TNF (136151437): tumor necrosis factor superfamily, member 2 [K03156]
CD40LG (136154286): tumor necrosis factor ligand superfamily member 5 [K03161]
PPP2R1A (136161654): serine/threonine-protein phosphatase 2A regulatory subunit A [K03456]
PPP2R1B (136174270): serine/threonine-protein phosphatase 2A regulatory subunit A [K03456]
PPP3CA (136147782): serine/threonine-protein phosphatase 2B catalytic subunit [K04348; EC 3.1.3.16]
PPP3CB (136159867): serine/threonine-protein phosphatase 2B catalytic subunit [K04348; EC 3.1.3.16]
PPP3CC (136176916): serine/threonine-protein phosphatase 2B catalytic subunit [K04348; EC 3.1.3.16]
RASGRP1 (136172067): RAS guanyl-releasing protein 1 [K04350]
PPP2R2C (136152820): serine/threonine-protein phosphatase 2A regulatory subunit B [K04354]
PPP2R2B (136168333): serine/threonine-protein phosphatase 2A regulatory subunit B [K04354]
PPP2R2A (136176282): serine/threonine-protein phosphatase 2A regulatory subunit B [K04354]
GRB2 (136149081): growth factor receptor-bound protein 2 [K04364]
RAF1 (136166927): RAF proto-oncogene serine/threonine-protein kinase [K04366; EC 2.7.11.1]
MAP2K1 (136172493): mitogen-activated protein kinase kinase 1 [K04368; EC 2.7.12.2]
MAP2K2 (136155856): mitogen-activated protein kinase kinase 2 [K04369; EC 2.7.12.2]
MAPK1 (136145840): (RefSeq) mitogen-activated protein kinase 1 isoform X1 [K04371; EC 2.7.11.24]
MAPK3 (136160648): (RefSeq) mitogen-activated protein kinase 3 [K04371; EC 2.7.11.24]
FOS (136172015): proto-oncogene protein c-fos [K04379]
PPP2CA (136156117): (RefSeq) serine/threonine-protein phosphatase 2A catalytic subunit alpha isoform [K04382; EC 3.1.3.16]
PPP2CB (136176603): (RefSeq) serine/threonine-protein phosphatase 2A catalytic subunit beta isoform [K04382; EC 3.1.3.16]
CDC42 (136164685): (RefSeq) cell division control protein 42 homolog [K04393]
PAK1 (136169452): p21-activated kinase 1 [K04409; EC 2.7.11.1]
PAK2 (136173100): p21-activated kinase 2 [K04410; EC 2.7.11.1]
MAP3K8 (136159246): mitogen-activated protein kinase kinase kinase 8 [K04415; EC 2.7.11.25]
MAP3K7 (136150660): mitogen-activated protein kinase kinase kinase 7 [K04427; EC 2.7.11.25]
MAP2K7 (136155778): mitogen-activated protein kinase kinase 7 [K04431; EC 2.7.12.2]
MAPK10 (136152807): mitogen-activated protein kinase 8/9/10 (c-Jun N-terminal kinase) [K04440; EC 2.7.11.24]
MAPK9 (136155485): mitogen-activated protein kinase 8/9/10 (c-Jun N-terminal kinase) [K04440; EC 2.7.11.24]
MAPK8 (136159918): mitogen-activated protein kinase 8/9/10 (c-Jun N-terminal kinase) [K04440; EC 2.7.11.24]
MAPK13 (136151288): p38 MAP kinase [K04441; EC 2.7.11.24]
MAPK14 (136151773): p38 MAP kinase [K04441; EC 2.7.11.24]
MAPK11 (136160594): p38 MAP kinase [K04441; EC 2.7.11.24]
MAPK12 (136175484): p38 MAP kinase [K04441; EC 2.7.11.24]
NFATC1 (136166227): nuclear factor of activated T-cells, cytoplasmic 1 [K04446]
JUN (136151139): transcription factor AP-1 [K04448]
AKT1 (136147120): RAC serine/threonine-protein kinase [K04456; EC 2.7.11.1]
AKT2 (136161334): RAC serine/threonine-protein kinase [K04456; EC 2.7.11.1]
AKT3 (136168320): RAC serine/threonine-protein kinase [K04456; EC 2.7.11.1]
MAP3K14 (136149661): mitogen-activated protein kinase kinase kinase 14 [K04466; EC 2.7.11.25]
CHUK (136160045): inhibitor of nuclear factor kappa-B kinase subunit alpha [K04467; EC 2.7.11.10]
RHOA (136166831): (RefSeq) transforming protein RhoA [K04513]
IFNG (136166154): interferon gamma [K04687]
NFKBIA (136147363): NF-kappa-B inhibitor alpha [K04734]
RELA (136169741): transcription factor p65 [K04735]
CSF2 (136167061): granulocyte-macrophage colony-stimulating factor [K05427]
IL5 (136167053): interleukin 5 [K05428]
IL2 (136145870): interleukin 2 [K05429]
IL4 (136167044): interleukin 4 [K05430]
IL10 (136168954): interleukin 10 [K05443]
PTPN6 (136160056): tyrosine-protein phosphatase non-receptor type 6 [K05697; EC 3.1.3.48]
FYN (136150648): tyrosine-protein kinase Fyn [K05703; EC 2.7.10.2]
VAV3 (136148238): guanine nucleotide exchange factor VAV [K05730]
VAV2 (136163620): guanine nucleotide exchange factor VAV [K05730]
VAV1 (136166718): guanine nucleotide exchange factor VAV [K05730]
PAK3 (136154813): p21-activated kinase 3 [K05733; EC 2.7.11.1]
PAK6 (136171742): p21-activated kinase 6 [K05735; EC 2.7.11.1]
PAK5 (136157760): p21-activated kinase 5 [K05736; EC 2.7.11.1]
LCK (136163146): lymphocyte cell-specific protein tyrosine kinase [K05856; EC 2.7.10.2]
NFKBIE (136151396): NF-kappa-B inhibitor epsilon [K05872]
PPP3R1 (136164275): serine/threonine-protein phosphatase 2B regulatory subunit [K06268]
PPP3R2 (136176296): serine/threonine-protein phosphatase 2B regulatory subunit [K06268]
PDPK1 (136160449): 3-phosphoinositide dependent protein kinase-1 [K06276; EC 2.7.11.1]
CD3D (136174768): T-cell surface glycoprotein CD3 delta chain [K06450]
CD3E (136174709): T-cell surface glycoprotein CD3 epsilon chain [K06451]
CD3G (136174592): T-cell surface glycoprotein CD3 gamma chain [K06452]
CD247 (136176065): (RefSeq) T-cell surface glycoprotein CD3 zeta chain [K06453]
CD4 (136160095): T-cell surface glycoprotein CD4 [K06454]
CD8A (136162857): T-cell surface glycoprotein CD8 alpha chain [K06458]
CD8B (136162858): T-cell surface glycoprotein CD8 beta chain [K06459]
CD28 (136163254): CD28 antigen [K06470]
PTPRC (136168632): receptor-type tyrosine-protein phosphatase C [K06478; EC 3.1.3.48]
CTLA4 (136163253): cytotoxic T-lymphocyte-associated protein 4 [K06538]
ICOS (136163252): inducible T-cell co-stimulator [K06713]
PDCD1 (136165145): programmed cell death protein 1 [K06744]
IKBKB (136176458): inhibitor of nuclear factor kappa-B kinase subunit beta [K07209; EC 2.7.11.10]
IKBKG (136154009): inhibitor of nuclear factor kappa-B kinase subunit gamma [K07210]
PTPN11 (136145444): tyrosine-protein phosphatase non-receptor type 11 [K07293; EC 3.1.3.48]
136169108: tyrosine-protein phosphatase non-receptor type 11 [K07293; EC 3.1.3.48]
ZAP70 (136163031): tyrosine-protein kinase ZAP-70 [K07360; EC 2.7.10.2]
LCP2 (136146379): lymphocyte cytosolic protein 2 [K07361]
LAT (136158528): linker for activation of T cells family member 1 [K07362]
ITK (136156324): IL2-inducible T-cell kinase [K07363; EC 2.7.10.2]
TEC (136152944): tyrosine-protein kinase Tec [K07364; EC 2.7.10.2]
NCK1 (136173756): NCK adaptor protein 1 [K07365]
GRAP2 (136160351): GRB2-related adaptor protein 2 [K07366]
CARD11 (136158401): caspase recruitment domain-containing protein 11 [K07367]
BCL10 (136149569): B-cell CLL/lymphoma 10 [K07368]
MALT1 (136166499): mucosa-associated lymphoid tissue lymphoma translocation protein 1 [K07369; EC 3.4.22.-]
KRAS (136171512): GTPase KRas [K07827]
NRAS (136147215): (RefSeq) GTPase NRas [K07828]
PPP2R3C (136147246): serine/threonine-protein phosphatase 2A regulatory subunit B'' [K11583]
PPP2R3A (136173554): serine/threonine-protein phosphatase 2A regulatory subunit B'' [K11583]
PPP2R5C (136147442): serine/threonine-protein phosphatase 2A regulatory subunit B' [K11584]
PPP2R5D (136151040): serine/threonine-protein phosphatase 2A regulatory subunit B' [K11584]
PPP2R5A (136168594): serine/threonine-protein phosphatase 2A regulatory subunit B' [K11584]
PPP2R5B (136169706): serine/threonine-protein phosphatase 2A regulatory subunit B' [K11584]
PPP2R5E (136171501): serine/threonine-protein phosphatase 2A regulatory subunit B' [K11584]
DLG1 (136173725): disks large protein 1 [K12076]
NFATC2 (136159698): nuclear factor of activated T-cells, cytoplasmic 2 [K17332]
NFATC3 (136161099): nuclear factor of activated T-cells, cytoplasmic 3 [K17333]
PRKCQ (136159124): novel protein kinase C theta type [K18052; EC 2.7.11.13]
CBLB (136152545): E3 ubiquitin-protein ligase CBL-B [K22517; EC 2.3.2.27]
